Coenzyme A biosynthesis in Luteimonas yindakuii

Class: Cofactor biosynthesis. Proteins placed by automatic annotation (unreviewed entries).

Sub-pathway: CoA from (R)-pantothenate
Step 1 of 5: pantothenate kinase (EC 2.7.1.33). Genes: E4582_11580 (A0A4Z1R018)
  (R)-pantothenate + ATP = (R)-4'-phosphopantothenate + ADP + H(+) [RHEA:16373]
Step 4 of 5: pantetheine-phosphate adenylyltransferase (EC 2.7.7.3). Genes: coaD (E4582_01810, A0A4Z1R278)
  (R)-4'-phosphopantetheine + ATP + H(+) = 3'-dephospho-CoA + diphosphate [RHEA:19801]
Step 5 of 5: dephospho-CoA kinase (EC 2.7.1.24). Genes: coaE (E4582_08475, A0A4Z1R597)
  3'-dephospho-CoA + ATP = ADP + CoA + H(+) [RHEA:18245]
